Pathway: beta-Lactam resistance - Usitatibacter rugosus
KEGG pathway uru01501
Organism: Usitatibacter rugosus (Prokaryotes > Bacteria > Betaproteobacteria > Usitatibacter)
Derived from the reference map by orthology, which does not show that the pathway is active here.
Class: Human Diseases > Drug resistance: antimicrobial

The beta-lactam antibiotics are the most widely used group of antibiotics, which exert their effect by interfering with the structural crosslinking of peptidoglycans in bacterial cell walls. Over the past decades, a rapid increase in the number of beta-lactam-resistant clinical isolates is observed. Bacterial resistance to beta-lactam antibiotics can be achieved by any of the following strategies: producing inactivating enzymes called beta-lactamases, altering the beta-lactam targets of penicillin-binding proteins (PBPs), reducing transport of beta-lactams into the periplasmic space via changes in porins, and using the mechanisms for exclusion of beta-lactams by way of efflux pumps. Resistance may result from intrinsic properties of organisms, through gene mutations, and through plasmid- and transposon-specified genes.

Interactions and regulation (reference wiring, genes placed by orthology):
* Colistin (INN)/Polymyxin B (INN) indirectly activates rstB_1/rstB_2.
* beta-Lactam antibiotics inhibits mrcA, mrdA, ftsI and the complex of mexB group (mexB, bepE_1, bepE_2, bepE_3) + mdtE group (mdtE, mdtA_2, acrE, acrA, bepD, mdtA_6) + tolC group (tolC, ttgF, arpC, oprM_3, ttgC).
* beta-Lactam antibiotics indirectly activates ampG.
* ampG indirectly activates nagZ.

Genes:
* ampG (DSM104443_04141): Anhydromuropeptide permease [K08218]
* nagZ (DSM104443_02374): Beta-hexosaminidase [K01207; EC 3.2.1.52]
* rstB_1 (DSM104443_00247): Sensor protein RstB [K18072; EC 2.7.13.3]
* rstB_2 (DSM104443_01370): Sensor protein RstB [K18072; EC 2.7.13.3]
* mdtE (DSM104443_00572): Multidrug resistance protein MdtE [K03585]
* mdtA_2 (DSM104443_01707): Multidrug resistance protein MdtA [K03585]
* acrE (DSM104443_01720): Multidrug export protein AcrE [K03585]
* acrA (DSM104443_03025): Multidrug efflux pump subunit AcrA [K03585]
* bepD (DSM104443_03216): Efflux pump periplasmic linker BepD [K03585]
* mdtA_6 (DSM104443_03435): Multidrug resistance protein MdtA [K03585]
* mexB (DSM104443_01706): Multidrug resistance protein MexB [K18138]
* bepE_1 (DSM104443_01721): Efflux pump membrane transporter BepE [K18138]
* bepE_2 (DSM104443_03024): Efflux pump membrane transporter BepE [K18138]
* bepE_3 (DSM104443_03215): Efflux pump membrane transporter BepE [K18138]
* ttgF (DSM104443_01722): Toluene efflux pump outer membrane protein TtgF [K18139]
* arpC (DSM104443_02293): Antibiotic efflux pump outer membrane protein ArpC [K18139]
* oprM_3 (DSM104443_03023): Outer membrane protein OprM [K18139]
* ttgC (DSM104443_03214): putative efflux pump outer membrane protein TtgC [K18139]
* tolC (DSM104443_00056): Outer membrane protein TolC [K12340]
* mrcA (DSM104443_00030): Penicillin-binding protein 1A [K05366; EC 2.4.99.28, 3.4.16.4]
* mrdA (DSM104443_04154): Peptidoglycan D,D-transpeptidase MrdA [K05515; EC 3.4.16.4]
* ftsI (DSM104443_00672): Peptidoglycan D,D-transpeptidase FtsI [K03587; EC 3.4.16.4]
